# ORUFI09G15880 targets

Organism: Oryza rufipogon
Source: PlantRegMap
Method: promoter scan with the factor's binding motif, no further support

Genes with the motif in their promoter (481):
EPlORUG00000000341, EPlORUG00000000542, EPlORUG00000000552, EPlORUG00000000604, EPlORUG00000000648, EPlORUG00000001134, EPlORUG00000001725, EPlORUG00000001728, EPlORUG00000001734, EPlORUG00000001736, EPlORUG00000001738, EPlORUG00000001739, EPlORUG00000001742, EPlORUG00000001753, EPlORUG00000001770, EPlORUG00000001771, EPlORUG00000001787, EPlORUG00000001799, EPlORUG00000001809, EPlORUG00000001811, EPlORUG00000001830, EPlORUG00000001834, EPlORUG00000001839, EPlORUG00000001848, EPlORUG00000002603,
EPlORUG00000002850, EPlORUG00000002867, ORUFI01G01070, ORUFI01G03090, ORUFI01G03720, ORUFI01G04210, ORUFI01G05480, ORUFI01G06630, ORUFI01G06900, ORUFI01G08900, ORUFI01G14390, ORUFI01G15400, ORUFI01G15460, ORUFI01G15730, ORUFI01G16960, ORUFI01G17290, ORUFI01G17900, ORUFI01G18110, ORUFI01G19000, ORUFI01G19010, ORUFI01G19210, ORUFI01G19620, ORUFI01G19650, ORUFI01G19660, ORUFI01G21370,
ORUFI01G23020, ORUFI01G23290, ORUFI01G25030, ORUFI01G25830, ORUFI01G26250, ORUFI01G26260, ORUFI01G28470, ORUFI01G28790, ORUFI01G28970, ORUFI01G31230, ORUFI01G31450, ORUFI01G31890, ORUFI01G32620, ORUFI01G32690, ORUFI01G35500, ORUFI01G36090, ORUFI01G36480, ORUFI01G36850, ORUFI01G38770, ORUFI01G39250, ORUFI01G39740, ORUFI01G39910, ORUFI01G40780, ORUFI01G42940, ORUFI01G44470,
ORUFI01G44770, ORUFI01G44780, ORUFI01G45010, ORUFI01G46350, ORUFI01G48620, ORUFI02G01510, ORUFI02G01640, ORUFI02G02230, ORUFI02G02650, ORUFI02G02660, ORUFI02G02750, ORUFI02G02760, ORUFI02G06310, ORUFI02G06930, ORUFI02G07430, ORUFI02G07780, ORUFI02G08050, ORUFI02G08100, ORUFI02G10980, ORUFI02G11130, ORUFI02G11410, ORUFI02G11660, ORUFI02G11920, ORUFI02G12050, ORUFI02G12080,
ORUFI02G12130, ORUFI02G15540, ORUFI02G15630, ORUFI02G16820, ORUFI02G16980, ORUFI02G17340, ORUFI02G19790, ORUFI02G21760, ORUFI02G22610, ORUFI02G23050, ORUFI02G24690, ORUFI02G26800, ORUFI02G29270, ORUFI02G29400, ORUFI02G29590, ORUFI02G29600, ORUFI02G31110, ORUFI02G31380, ORUFI02G33210, ORUFI02G34580, ORUFI02G34590, ORUFI02G35320, ORUFI02G35550, ORUFI02G37870, ORUFI02G38220,
ORUFI02G38760, ORUFI02G39700, ORUFI03G00410, ORUFI03G01670, ORUFI03G02360, ORUFI03G03120, ORUFI03G04300, ORUFI03G04700, ORUFI03G08530, ORUFI03G09280, ORUFI03G12120, ORUFI03G14160, ORUFI03G15510, ORUFI03G17280, ORUFI03G17340, ORUFI03G17360, ORUFI03G17550, ORUFI03G17760, ORUFI03G17800, ORUFI03G18020, ORUFI03G19310, ORUFI03G19810, ORUFI03G20060, ORUFI03G24130, ORUFI03G25240,
ORUFI03G25810, ORUFI03G26010, ORUFI03G26800, ORUFI03G27010, ORUFI03G27100, ORUFI03G28180, ORUFI03G28210, ORUFI03G28290, ORUFI03G28720, ORUFI03G28960, ORUFI03G29250, ORUFI03G30120, ORUFI03G30910, ORUFI03G31990, ORUFI03G34640, ORUFI03G35170, ORUFI03G36140, ORUFI03G37730, ORUFI03G39380, ORUFI03G40950, ORUFI03G41460, ORUFI03G41700, ORUFI03G42440, ORUFI03G42460, ORUFI03G42510,
ORUFI03G42520, ORUFI04G03410, ORUFI04G03720, ORUFI04G03800, ORUFI04G04350, ORUFI04G05450, ORUFI04G05930, ORUFI04G07000, ORUFI04G07080, ORUFI04G08140, ORUFI04G08830, ORUFI04G09690, ORUFI04G10440, ORUFI04G13030, ORUFI04G13560, ORUFI04G15730, ORUFI04G16490, ORUFI04G16550, ORUFI04G16570, ORUFI04G16600, ORUFI04G17210, ORUFI04G17410, ORUFI04G17460, ORUFI04G18370, ORUFI04G18730,
ORUFI04G18890, ORUFI04G18900, ORUFI04G20730, ORUFI04G20890, ORUFI04G21550, ORUFI04G23450, ORUFI04G26690, ORUFI04G26980, ORUFI04G28160, ORUFI04G28510, ORUFI04G28600, ORUFI04G31480, ORUFI04G31660, ORUFI05G00590, ORUFI05G01540, ORUFI05G01670, ORUFI05G03840, ORUFI05G05800, ORUFI05G06540, ORUFI05G06800, ORUFI05G07160, ORUFI05G07180, ORUFI05G08120, ORUFI05G09680, ORUFI05G10160,
ORUFI05G11740, ORUFI05G12330, ORUFI05G12840, ORUFI05G12850, ORUFI05G13450, ORUFI05G13700, ORUFI05G13730, ORUFI05G14390, ORUFI05G14990, ORUFI05G18950, ORUFI05G18960, ORUFI05G19010, ORUFI05G20330, ORUFI05G22240, ORUFI05G23530, ORUFI05G23590, ORUFI05G23690, ORUFI05G24350, ORUFI05G25050, ORUFI05G25060, ORUFI05G25330, ORUFI05G27440, ORUFI05G27540, ORUFI05G27720, ORUFI05G27880,
ORUFI05G29690, ORUFI06G00710, ORUFI06G00900, ORUFI06G01130, ORUFI06G01270, ORUFI06G01550, ORUFI06G01620, ORUFI06G02680, ORUFI06G03710, ORUFI06G03720, ORUFI06G03770, ORUFI06G04030, ORUFI06G04060, ORUFI06G04110, ORUFI06G04140, ORUFI06G04720, ORUFI06G04750, ORUFI06G04890, ORUFI06G04900, ORUFI06G05700, ORUFI06G05850, ORUFI06G06950, ORUFI06G07450, ORUFI06G08820, ORUFI06G09920,
ORUFI06G12350, ORUFI06G13510, ORUFI06G13840, ORUFI06G14560, ORUFI06G15100, ORUFI06G15370, ORUFI06G15920, ORUFI06G19100, ORUFI06G19150, ORUFI06G19890, ORUFI06G22500, ORUFI06G24960, ORUFI06G24970, ORUFI06G27230, ORUFI06G27690, ORUFI06G28160, ORUFI07G01230, ORUFI07G01850, ORUFI07G02130, ORUFI07G02910, ORUFI07G03590, ORUFI07G05300, ORUFI07G05440, ORUFI07G05750, ORUFI07G06740,
ORUFI07G07050, ORUFI07G07760, ORUFI07G07850, ORUFI07G07860, ORUFI07G08110, ORUFI07G08520, ORUFI07G08610, ORUFI07G08720, ORUFI07G09010, ORUFI07G09410, ORUFI07G09830, ORUFI07G11590, ORUFI07G12160, ORUFI07G13020, ORUFI07G13090, ORUFI07G13340, ORUFI07G13350, ORUFI07G15040, ORUFI07G15100, ORUFI07G15110, ORUFI07G16570, ORUFI07G16580, ORUFI07G17110, ORUFI07G17320, ORUFI07G17820,
ORUFI07G17840, ORUFI07G18370, ORUFI07G18590, ORUFI07G19900, ORUFI07G21680, ORUFI07G21940, ORUFI07G23070, ORUFI07G23710, ORUFI07G24000, ORUFI07G24170, ORUFI07G25340, ORUFI07G25480, ORUFI07G26150, ORUFI07G26680, ORUFI08G00310, ORUFI08G00690, ORUFI08G00960, ORUFI08G03180, ORUFI08G03310, ORUFI08G03990, ORUFI08G04000, ORUFI08G06850, ORUFI08G08160, ORUFI08G14050, ORUFI08G15440,
ORUFI08G17190, ORUFI08G17240, ORUFI08G19100, ORUFI08G19350, ORUFI08G20040, ORUFI08G20800, ORUFI08G20810, ORUFI08G20950, ORUFI08G23230, ORUFI08G23340, ORUFI08G24180, ORUFI08G24480, ORUFI08G25190, ORUFI08G25280, ORUFI08G25920, ORUFI09G00950, ORUFI09G02500, ORUFI09G02530, ORUFI09G02700, ORUFI09G03710, ORUFI09G04760, ORUFI09G05280, ORUFI09G06590, ORUFI09G07780, ORUFI09G08190,
ORUFI09G08310, ORUFI09G09360, ORUFI09G10360, ORUFI09G11950, ORUFI09G12070, ORUFI09G15830, ORUFI09G17620, ORUFI09G19380, ORUFI09G19410, ORUFI09G20390, ORUFI09G21250, ORUFI10G01340, ORUFI10G01700, ORUFI10G02190, ORUFI10G02580, ORUFI10G04620, ORUFI10G06690, ORUFI10G07910, ORUFI10G08680, ORUFI10G08720, ORUFI10G09920, ORUFI10G10340, ORUFI10G10760, ORUFI10G11790, ORUFI10G11920,
ORUFI10G11930, ORUFI10G12280, ORUFI10G13420, ORUFI10G13950, ORUFI10G14830, ORUFI10G15830, ORUFI10G16160, ORUFI10G16320, ORUFI10G16700, ORUFI10G16710, ORUFI10G16920, ORUFI10G16930, ORUFI10G17030, ORUFI10G17410, ORUFI10G17560, ORUFI10G18190, ORUFI10G18690, ORUFI10G18700, ORUFI10G20480, ORUFI10G20940, ORUFI11G02410, ORUFI11G05080, ORUFI11G05170, ORUFI11G06570, ORUFI11G07470,
ORUFI11G11160, ORUFI11G11170, ORUFI11G12900, ORUFI11G15800, ORUFI11G16260, ORUFI11G16620, ORUFI11G16630, ORUFI11G18580, ORUFI11G19100, ORUFI11G19360, ORUFI11G19980, ORUFI11G20090, ORUFI11G20290, ORUFI11G20400, ORUFI11G21190, ORUFI11G21330, ORUFI11G21580, ORUFI11G22130, ORUFI11G22300, ORUFI11G22310, ORUFI11G23460, ORUFI11G23700, ORUFI11G24070, ORUFI11G24630, ORUFI12G00660,
ORUFI12G00700, ORUFI12G00880, ORUFI12G00890, ORUFI12G03130, ORUFI12G03140, ORUFI12G03340, ORUFI12G05020, ORUFI12G05030, ORUFI12G06490, ORUFI12G07080, ORUFI12G08080, ORUFI12G09220, ORUFI12G10650, ORUFI12G10810, ORUFI12G11040, ORUFI12G12070, ORUFI12G12570, ORUFI12G13270, ORUFI12G13620, ORUFI12G14350, ORUFI12G14380, ORUFI12G14480, ORUFI12G14490, ORUFI12G15160, ORUFI12G15560,
ORUFI12G15900, ORUFI12G18700, ORUFI12G19360, ORUFI12G19560, ORUFI12G20750, ORUFI12G21230
